A KEGG organism pathway
Organism: Flavobacterium columnare (Prokaryotes > Bacteria > Bacteroidota > Flavobacterium)
Derived from the reference map by orthology, which does not show that the pathway is active here.

Reactions
3-Methyl-2-oxobutanoic acid => L-Valine. L-Valine + 2-Oxoglutarate <=> 3-Methyl-2-oxobutanoic acid + L-Glutamate (R01214, EC 2.6.1.42). Catalysed by branched-chain amino acid aminotransferase: FCOL_12500, FCOL_04865, FCOL_00470.
(S)-3-Methyl-2-oxopentanoic acid => L-Isoleucine. L-Isoleucine + 2-Oxoglutarate <=> (S)-3-Methyl-2-oxopentanoic acid + L-Glutamate (R02199, EC 2.6.1.42). Catalysed by branched-chain amino acid aminotransferase: FCOL_12500, FCOL_04865, FCOL_00470.
3-Methyl-2-oxobutanoic acid => L-Valine. L-Valine + H2O + NAD+ <=> 3-Methyl-2-oxobutanoic acid + Ammonia + NADH + H+ (R01434, EC 1.4.1.9). Catalysed by leucine dehydrogenase: FCOL_00595.
(S)-3-Methyl-2-oxopentanoic acid => L-Isoleucine. L-Isoleucine + NAD+ + H2O <=> (S)-3-Methyl-2-oxopentanoic acid + Ammonia + NADH + H+ (R02196, EC 1.4.1.9). Catalysed by leucine dehydrogenase: FCOL_00595.
L-Leucine <=> 4-Methyl-2-oxopentanoate. L-Leucine + H2O + NAD+ <=> 4-Methyl-2-oxopentanoate + Ammonia + NADH + H+ (R01088, EC 1.4.1.9). Catalysed by leucine dehydrogenase: FCOL_00595.
L-Leucine <=> 4-Methyl-2-oxopentanoate. L-Leucine + 2-Oxoglutarate <=> 4-Methyl-2-oxopentanoate + L-Glutamate (R01090, EC 2.6.1.42). Catalysed by branched-chain amino acid aminotransferase: FCOL_12500, FCOL_04865, FCOL_00470.

This pathway is Valine, leucine and isoleucine biosynthesis - Flavobacterium columnare.
KEGG pathway fco00290
Class: Metabolism > Amino acid metabolism
